N(7)-methylguanine-tRNA biosynthesis in Burkholderia singularis

Class: tRNA modification. Proteins placed by automatic annotation (unreviewed entries).

Member: tRNA (guanine(46)-N(7))-methyltransferase (EC 2.1.1.33). Genes: trmB (WS67_01545, A0A103DWY3)
  guanosine(46) in tRNA + S-adenosyl-L-methionine = N(7)-methylguanosine(46) in tRNA + S-adenosyl-L-homocysteine [RHEA:42708]
